Protoheme biosynthesis in Pyruvatibacter mobilis

Class: Porphyrin-containing compound metabolism. Proteins placed by automatic annotation (unreviewed entries).

Sub-pathway: protoheme from protoporphyrin-IX
Step 1 of 1: protoporphyrin ferrochelatase (EC 4.98.1.1); coproporphyrin ferrochelatase (EC 4.99.1.9). Genes: hemH (GTQ45_05295, A0A845Q9A2)
  heme b + 2 H(+) = protoporphyrin IX + Fe(2+) [RHEA:22584]
  Fe-coproporphyrin III + 2 H(+) = coproporphyrin III + Fe(2+) [RHEA:49572]
